UMP biosynthesis via salvage pathway in Lacimicrobium alkaliphilum

Class: Pyrimidine metabolism. Proteins placed by automatic annotation (unreviewed entries).

Sub-pathway: UMP from uracil
Step 1 of 1: uracil phosphoribosyltransferase (EC 2.4.2.9). Genes: upp (AT746_09850, A0A0U3AZV8)
  UMP + diphosphate = 5-phospho-alpha-D-ribose 1-diphosphate + uracil [RHEA:13017]

Sub-pathway: UMP from uridine
Step 1 of 1: uridine/cytidine kinase (EC 2.7.1.48). Genes: udk (AT746_03685, A0A0U2JIE0)
  uridine + ATP = UMP + ADP + H(+) [RHEA:16825]
  cytidine + ATP = CMP + ADP + H(+) [RHEA:24674]
